A KEGG organism pathway
Organism: Horticoccus luteus (Prokaryotes > Bacteria > Verrucomicrobiota > Horticoccus)
The steps and any description are KEGG's general ones. This genome's genes are matched to them by orthology.

[Reaction sequence 1 (genes listed for only part of it)]
(1) Glycine => L-Serine. 5,10-Methylenetetrahydrofolate + Glycine + H2O <=> Tetrahydrofolate + L-Serine (R00945, EC 2.1.2.1). Catalysed by glycine hydroxymethyltransferase: K0B96_04755.
(2) L-Serine => Hydroxypyruvate. Reaction R00588. No gene is listed for this step.
(3) Hydroxypyruvate => D-Glycerate. D-Glycerate + NAD+ <=> Hydroxypyruvate + NADH + H+ (R01388, EC 1.1.1.29). Catalysed by glycerate dehydrogenase: K0B96_02985.
(4) D-Glycerate => 2-Phospho-D-glycerate. Reaction R08572. No gene is listed for this step.
(5) 2-Phospho-D-glycerate <=> Phosphoenolpyruvate. 2-Phospho-D-glycerate <=> Phosphoenolpyruvate + H2O (R00658, EC 4.2.1.11). Catalysed by enolase 1/2/3: eno (K0B96_06255).
(6) Phosphoenolpyruvate => Oxaloacetate. Orthophosphate + Oxaloacetate <=> H2O + Phosphoenolpyruvate + CO2 (R00345, EC 4.1.1.31). Catalysed by phosphoenolpyruvate carboxylase: ppc (K0B96_08500).
(7) Oxaloacetate => (S)-Malate. (S)-Malate + NAD+ <=> Oxaloacetate + NADH + H+ (R00342, EC 1.1.1.37). Catalysed by malate dehydrogenase: K0B96_01730.
(8) (S)-Malate => L-Malyl-CoA. Reaction R01256. No gene is listed for this step.
(9) L-Malyl-CoA => Glyoxylate. Reaction R00473. No gene is listed for this step.
(10) Glyoxylate => Glycine. Reaction R00588. No gene is listed for this step.

[Reaction sequence 2 (genes listed for only part of it)]
(1) 3-Phospho-D-glycerate => 3-Phosphonooxypyruvate. 3-Phospho-D-glycerate + NAD+ <=> 3-Phosphonooxypyruvate + NADH + H+ (R01513, EC 1.1.1.95). Catalysed by D-3-phosphoglycerate dehydrogenase / 2-oxoglutarate reductase: serA (K0B96_08025), K0B96_14755, K0B96_15495.
(2) 3-Phosphonooxypyruvate => O-Phospho-L-serine. Reaction R04173. No gene is listed for this step.
(3) O-Phospho-L-serine => L-Serine. O-Phospho-L-serine + H2O <=> L-Serine + Orthophosphate (R00582, EC 3.1.3.3). Catalysed by phosphoserine phosphatase: K0B96_07925.

[Reaction sequence 3 (genes listed for only part of it)]
(1) D-Ribulose 5-phosphate + Formaldehyde => D-arabino-Hex-3-ulose 6-phosphate. Reaction R05338. No gene is listed for this step.
(2) D-arabino-Hex-3-ulose 6-phosphate => D-Fructose 6-phosphate. Reaction R05339. No gene is listed for this step.
(3) D-Fructose 6-phosphate => D-Fructose 1,6-bisphosphate. ATP + D-Fructose 6-phosphate <=> ADP + D-Fructose 1,6-bisphosphate (R00756, EC 2.7.1.11). Catalysed by ATP-dependent phosphofructokinase / diphosphate-dependent phosphofructokinase: K0B96_00080, K0B96_09880.
(4) D-Fructose 1,6-bisphosphate <=> D-Glyceraldehyde 3-phosphate. D-Fructose 1,6-bisphosphate <=> Glycerone phosphate + D-Glyceraldehyde 3-phosphate (R01068, EC 4.1.2.13). Catalysed by fructose-bisphosphate aldolase, class I: K0B96_16350; fructose-bisphosphate aldolase, class II: K0B96_09665.

[Further reactions]
* Acetate <=> Acetyl-CoA. ATP + Acetate + CoA <=> AMP + Diphosphate + Acetyl-CoA (R00235, EC 6.2.1.1). Catalysed by acetyl-CoA synthetase: acs (K0B96_08145).
* (2R)-3-Sulfolactate => 3-Sulfopyruvate. (2R)-3-Sulfolactate + NAD+ <=> 3-Sulfopyruvate + NADH + H+ (R07136, EC 1.1.1.37). Catalysed by malate dehydrogenase: K0B96_01730.
* L-Serine => 5,10-Methylenetetrahydromethanopterin. L-Serine + 5,6,7,8-Tetrahydromethanopterin <=> 5,10-Methylenetetrahydromethanopterin + Glycine + H2O (R09099, EC 2.1.2.1). Catalysed by glycine hydroxymethyltransferase: K0B96_04755.
* 2-Phospho-D-glycerate <=> 3-Phospho-D-glycerate (R01518, EC 5.4.2.12). Catalysed by 2,3-bisphosphoglycerate-independent phosphoglycerate mutase: gpmI (K0B96_12675).

[Compounds on the reference map, across all species]
CO2; Pyruvate; Acetyl-CoA; Acetate; Oxaloacetate; Glycine; Glyoxylate; Formate; L-Serine; Formaldehyde; Phosphoenolpyruvate; L-Tyrosine; D-Fructose 6-phosphate; Tetrahydrofolate; Glycerone phosphate; D-Glyceraldehyde 3-phosphate; Methanol; 5,10-Methylenetetrahydrofolate; (S)-Malate; Hydroxypyruvate; Glycerone; 3-Phospho-D-glycerate; D-Ribulose 5-phosphate; Methylamine; Acetyl phosphate; D-Xylulose 5-phosphate; CO; D-Glycerate; 2-Oxoadipate; D-Fructose 1,6-bisphosphate; Tyramine; Dimethylamine; Trimethylamine; Sulfoacetaldehyde; 2-Phospho-D-glycerate; Methanofuran; Coenzyme F420; Formylmethanofuran; O-Phospho-L-serine; S-Formylglutathione; N-Methyl-L-glutamate; Reduced coenzyme F420; Trimethylamine N-oxide; 5,6,7,8-Tetrahydromethanopterin; 5-Formyl-5,6,7,8-tetrahydromethanopterin; Methane; 3-Phosphonooxypyruvate; Coenzyme M; 2-(Methylthio)ethanesulfonate; 5,10-Methenyltetrahydromethanopterin; L-Malyl-CoA; 5,10-Methylenetetrahydromethanopterin; 5-Methyl-5,6,7,8-tetrahydromethanopterin; Coenzyme B; 5-Amino-6-(1-D-ribitylamino)uracil; Coenzyme M 7-mercaptoheptanoylthreonine-phosphate heterodisulfide; 3-Sulfopyruvate; D-arabino-Hex-3-ulose 6-phosphate; (2R)-O-Phospho-3-sulfolactate; (2R)-3-Sulfolactate; S-(Hydroxymethyl)glutathione; (R)-(Homo)2-citrate; 2-Oxopimelate; 2-Oxosuberate; 7-Oxoheptanoic acid; 7-Mercaptoheptanoic acid; 7-Mercaptoheptanoylthreonine; (-)-threo-Iso(homo)2-citrate; (R)-(Homo)3-citrate; (-)-threo-Iso(homo)3-citrate; 5-Methyl-H4SPT; Tetrahydrosarcinapterin; Coenzyme F420-3; Coenzyme F420-1; Coenzyme F420-0; 7,8-Didemethyl-8-hydroxy-5-deazariboflavin; (2S)-Lactyl-2-diphospho-5'-guanosine; (2S)-2-Phospholactate; cis-(Homo)2-aconitate; cis-(Homo)3-aconitate; gamma-Glutamyltyramine; (5-Formylfuran-3-yl)methyl phosphate; [5-(Aminomethyl)furan-3-yl]methyl phosphate; [5-(Aminomethyl)furan-3-yl]methyl diphosphate; (4-{4-[2-(gamma-L-Glutamylamino)ethyl]phenoxymethyl}furan-2-yl)methanamine; 5-Amino-5-(4-hydroxybenzyl)-6-(D-ribitylimino)-5,6-dihydrouracil; Dehydro coenzyme F420-0; Enolpyruvoyl-2-diphospho-5'-guanosine

The pathway described above: Methane metabolism - Horticoccus luteus
KEGG pathway ole00680
Class: Metabolism > Energy metabolism

Methane is metabolized principally by methanotrophs and methanogens in the global carbon cycle. Methanotrophs consume methane as the only source of carbon, while methanogens produce methane as a metabolic byproduct. Methylotrophs, which are microorganisms that can obtain energy for growth by oxidizing one-carbon compounds, such as methanol and methane, are situated between methanotrophs and methanogens. Methanogens can obtain energy for growth by converting a limited number of substrates to methane under anaerobic conditions. Three types of methanogenic pathways are known: CO2 to methane, methanol to methane, and acetate to methane. Methanogens use 2-mercaptoethanesulfonate (CoM; coenzyme M) as the terminal methyl carrier in methanogenesis and have four enzymes for CoM biosynthesis. Coenzyme B-Coenzyme M heterodisulfide reductase (Hdr), requiring for the final reaction steps of methanogenic pathway, is divided into two types: cytoplasmic HdrABC in most methanogens and membrane-bound HdrED in Methanosarcina species. In methanotrophs and methyltrophs methane is oxidized to form formaldehyde, which is at the diverging point for further oxidation to CO2 for energy source and assimilation for biosynthesis. There are three pathways that convert formaldehyde to C2 or C3 compounds: serine pathway, ribulose monophosphate pathway, and xylulose monophosphate pathway. The first two pathways are found in prokaryotes and the third is found in yeast. As a special case of methylotrophs, various amines can be used as carbon sources in trimethylamine metabolism.

[Related pathways]
* Glycolysis / Gluconeogenesis; Pentose phosphate pathway; Glycine, serine and threonine metabolism; Lysine biosynthesis; Glyoxylate and dicarboxylate metabolism; Other carbon fixation pathways; Riboflavin metabolism; Folate biosynthesis; Nitrogen metabolism; Sulfur metabolism
